1-deoxy-D-xylulose 5-phosphate biosynthesis in Vibrio scophthalmi

Class: Metabolic intermediate biosynthesis. Proteins placed by automatic annotation (unreviewed entries).

Sub-pathway: 1-deoxy-D-xylulose 5-phosphate from D-glyceraldehyde 3-phosphate and pyruvate
Step 1 of 1: 1-deoxy-D-xylulose-5-phosphate synthase (EC 2.2.1.7). Genes: dxs (VSVS05_00621, A0A1B1NR45)
  D-glyceraldehyde 3-phosphate + pyruvate + H(+) = 1-deoxy-D-xylulose 5-phosphate + CO2 [RHEA:12605]
